Fructose and mannose metabolism in Cohnella thermotolerans DSM 17683
Subsystem of EMBL GEMs Cohnella thermotolerans DSM 17683, a genome-scale metabolic model of Cohnella thermotolerans DSM 17683. It holds 4 reactions and 6 genes.
The model file names no subsystems; reactions are grouped by the subsystem or pathway that their identifiers have in BiGG, VMH, KEGG or MetaCyc, so a group may be only a fragment of its pathway.

1. D Fructose 1 phosphate D glyceraldehyde 3 phosphate lyase (FBA2), EC 4.1.2.13
   D-Fructose 1-phosphate <-> Dihydroxyacetone phosphate + D-Glyceraldehyde  (cytosol)
   Genes: WP_027091162.1 or WP_027091867.1 or WP_035155120.1

2. Mannose 1 phosphate guanylyltransferase (MAN1PT), EC 2.7.7.13
   GTP + H+ + D-Mannose 1-phosphate -> GDP-D-mannose + Diphosphate  (cytosol)
   Genes: WP_027094481.1

3. L-rhamnose transport via proton symport (RMNt)
   H+ [extracellular space] + L-Rhamnose [extracellular space] -> H+ [cytosol] + L-Rhamnose [cytosol]

4. D sorbitol dehydrogenase  D fructose producing (SBTD_D2), EC 1.1.1.15
   NAD+ + D-Sorbitol -> D-Fructose + H+ + NADH  (cytosol)
   Genes: WP_027091662.1 or WP_051318044.1